Siroheme biosynthesis in Natronorubrum daqingense

Class: Porphyrin-containing compound metabolism. Proteins placed by automatic annotation (unreviewed entries).

Sub-pathway: sirohydrochlorin from precorrin-2
Step 1 of 1: precorrin-2 dehydrogenase (EC 1.3.1.76). Genes: SAMN05421809_0992 (A0A1N7A164)
  precorrin-2 + NAD(+) = sirohydrochlorin + NADH + 2 H(+) [RHEA:15613]
